Organism: Beta vulgaris subsp. vulgaris
Source: MapMan bin assignment (MapMan store resource 534)

Genes assigned to this bin (2):
- bv_005320_amap
- bv_031060_tqrg

MapMan bin: Photosynthesis > photophosphorylation > photosystem II > assembly > assembly factor (TerC)
Identifier: 1.1.1.3.15
Parent bin: Photosynthesis > photophosphorylation > photosystem II > assembly
